Pathway: Viral life cycle - HIV-1 - Iodobacter ciconiae
KEGG pathway iod03250
Organism: Iodobacter ciconiae (Prokaryotes > Bacteria > Betaproteobacteria > Iodobacter)
The steps and any description are KEGG's general ones. This genome's genes are matched to them by orthology.
Class: Genetic Information Processing > Information processing in viruses

Genes
  EJO50_14785: peptidyl-prolyl cis-trans isomerase [K03767; EC 5.2.1.8]
